AGORA2 Prevotella oulorum ATCC 43324: Valine, leucine, and isoleucine metabolism
Organism: Prevotella oulorum ATCC 43324
6 reactions and 2 genes.
Reactions are grouped by the subsystem they have in other AGORA2 strains.

1. Isoleucine Transaminase (ILETA), EC 2.6.1.42
   2-Oxoglutarate + L-isoleucine ⇌ 3-methyl-2-oxopentanoate + L-glutamate  (cytoplasm)
   Genes: B5D19_RS08050
   Rhea 24804; KEGG R02199; MetaNetX MNXR96228

2. 2-oxoisovalerate dehydrogenase (acylating; 3-methyl-2-oxopentanoate) (OIVD3), EC 1.2.1.25
   3-methyl-2-oxopentanoate + Coenzyme A + Nicotinamide adenine dinucleotide → 2-methylbutanoyl-CoA(4-) + Carbon dioxide + Nicotinamide adenine dinucleotide - reduced  (cytoplasm)
   MetaNetX MNXR79602

3. Leucine Transaminase (LEUTA), EC 2.6.1.42, 2.6.1.6, 2.6.1.67
   2-Oxoglutarate + L-leucine ⇌ 4-methyl-2-oxopentanoate + L-glutamate  (cytoplasm)
   Genes: B5D19_RS08050
   Rhea 18324; KEGG R01090; MetaNetX MNXR96229

4. 2-oxoisovalerate dehydrogenase (acylating; 4-methyl-2-oxopentaoate) (OIVD1r), EC 1.2.1.25
   4-methyl-2-oxopentanoate + Coenzyme A + Nicotinamide adenine dinucleotide ⇌ Carbon dioxide + Isovaleryl-CoA + Nicotinamide adenine dinucleotide - reduced  (cytoplasm)
   MetaNetX MNXR3955

5. Valine Transaminase (VALTA), EC 2.6.1.42, 2.6.1.6
   2-Oxoglutarate + L-valine ⇌ 3-methyl-2-oxobutanoate + L-glutamate  (cytoplasm)
   Genes: B5D19_RS08050
   KEGG R01214; MetaNetX MNXR96230

6. Methylmalonyl Coenzyme A Decarboxylase (MMCD), EC 4.1.1.9
   proton + (S)-methylmalonyl-CoA(5-) → Carbon dioxide + Propanoyl-CoA  (cytoplasm)
   Genes: B5D19_RS09195
   MetaNetX MNXR74464

Genes: B5D19_RS08050, B5D19_RS09195